A KEGG organism pathway
Organism: Curtobacterium poinsettiae (Prokaryotes > Bacteria > Actinomycetota > Curtobacterium)
Projected from a reference pathway through KEGG orthologs, so not all of it need apply to this organism.
Only part of this genome's gene assignments is listed here.

Reactions:
L-Histidinol phosphate => L-Histidinol. L-Histidinol phosphate + H2O <=> L-Histidinol + Orthophosphate (R03013, EC 3.1.3.15). Catalysed by histidinol-phosphatase: hisN (N8D78_12790).
L-Histidinol => L-Histidinal. L-Histidinol + NAD+ <=> L-Histidinal + NADH + H+ (R03012, EC 1.1.1.23). Catalysed by histidinol dehydrogenase: hisD (N8D78_09545).
L-Histidinal => L-Histidine. L-Histidinal + H2O + NAD+ <=> L-Histidine + NADH + H+ (R01163, EC 1.1.1.23). Catalysed by histidinol dehydrogenase: hisD.

This pathway is Histidine metabolism - Curtobacterium poinsettiae.
KEGG pathway cpon00340
Class: Metabolism > Amino acid metabolism

Modules complete in this genome:
Histidine biosynthesis, PRPP => histidine (M00026)
